Solute transport > carrier-mediated transport > APC superfamily > AAAP family > gamma-aminobutyric acid transporter (GAT)
Cardamine hirsuta, MapMan bin assignment (PLAZA 5.0)

Identifier: 24.2.3.4.6
Parent bin: Solute transport > carrier-mediated transport > APC superfamily > AAAP family

Genes assigned to this bin (3):
- CARHR212770
- CARHR008070
- CARHR008060
